Organism: Eucalyptus grandis
Source: MapMan bin assignment (PLAZA 5.0)

Mercaptopyruvate sulfurtransferase (1):
LOC104451026

Sulfur carrier protein (1):
LOC104444290

Adenylyltransferase (1):
- LOC104448196 (adenylyltransferase and sulfurtransferase MOCS3)

TRNA thiouridylase complex (2):
LOC104444989 LOC104450302

MapMan bin: RNA processing > RNA modification > thiolation > CTU1-URM1 pathway
Identifier: 16.5.5.1
Parent bin: RNA processing > RNA modification > thiolation
Child terms with annotated genes: RNA processing > RNA modification > thiolation > CTU1-URM1 pathway > mercaptopyruvate sulfurtransferase (MST/RDH) (1); RNA processing > RNA modification > thiolation > CTU1-URM1 pathway > sulfur carrier protein (URM1) (1); RNA processing > RNA modification > thiolation > CTU1-URM1 pathway > adenylyltransferase (CNX5) (1); RNA processing > RNA modification > thiolation > CTU1-URM1 pathway > CTU1-CTU2 tRNA thiouridylase complex (2)
